Lipid IV(A) biosynthesis in Rhodoferax ferrireducens T118

Class: Glycolipid biosynthesis. Proteins placed by automatic annotation (unreviewed entries).

Sub-pathway: lipid IV(A) from (3R)-3-hydroxytetradecanoyl-[acyl-carrier-protein] and UDP-N-acetyl-alpha-D-glucosamine
Step 4 of 6: UDP-2,3-diacylglucosamine diphosphatase (EC 3.6.1.54). Genes: lpxH (Rfer_1344, Q21YS5)
  UDP-2-N,3-O-bis[(3R)-3-hydroxytetradecanoyl]-alpha-D-glucosamine + H2O = 2-N,3-O-bis[(3R)-3-hydroxytetradecanoyl]-alpha-D-glucosaminyl 1-phosphate + UMP + 2 H(+) [RHEA:25213]
